Organism: Spirosoma pollinicola. Proteins placed by automatic annotation (unreviewed entries).

Other members. Genes: lspA (CWM47_15535, A0A2K8YZR0)

Pathway: lipoprotein biosynthesis (signal peptide cleavage) (protein modification) in Spirosoma pollinicola.
